# Protein biosynthesis > ribosome biogenesis > small ribosomal subunit (SSU) > SSU proteome > component RPS28

Organism: Brassica napus
Source: MapMan bin assignment (PLAZA 5.0)

Genes assigned to this bin (8):
- A03p01430
- C09p73080
- A10p32260
- C02p01570
- A09p08550
- C09p09670
- C03p62100
- C03p01760

Identifier: 17.1.3.1.30
Parent bin: Protein biosynthesis > ribosome biogenesis > small ribosomal subunit (SSU) > SSU proteome
